Organism: Dioscorea dumetorum
Source: MapMan bin assignment (PLAZA 5.0)

Genes assigned to this bin (10):
DDU240G0021, DDU241G0006, DDU272G0546, DDU479G0009, DDU526G0009, DDU526G0018, DDU666G0002, DDU743G0006, DDU827G0008, DDU855G0007

MapMan bin: Protein translocation > nucleus > nucleocytoplasmic transport > cargo receptor activities > import karyopherin (IMPA)
Identifier: 23.5.1.2.1
Parent bin: Protein translocation > nucleus > nucleocytoplasmic transport > cargo receptor activities
